Organism: Amborella trichopoda
Source: MapMan bin assignment (PLAZA 5.0)

Genes assigned to this bin (1):
- ATR0665G185

MapMan bin: Protein biosynthesis > ribosome biogenesis > rRNA biosynthesis > post-transcriptional rRNA modification > methylation > rRNA adenosine dimethylase (DIM1B)
Identifier: 17.1.1.2.1.2
Parent bin: Protein biosynthesis > ribosome biogenesis > rRNA biosynthesis > post-transcriptional rRNA modification > methylation
